Organism: Colletotrichum simmondsii. Proteins placed by automatic annotation (unreviewed entries).

Sub-pathway: (R)-mevalonate from acetyl-CoA
Step 3 of 3: hydroxymethylglutaryl-CoA reductase (NADPH) (EC 1.1.1.34). Genes: CSIM01_03265 (A0A135SBZ6)
  (R)-mevalonate + 2 NADP(+) + CoA = (3S)-3-hydroxy-3-methylglutaryl-CoA + 2 NADPH + 2 H(+) [RHEA:15989]

Pathway: (R)-mevalonate biosynthesis (metabolic intermediate biosynthesis) in Colletotrichum simmondsii.
